One subsystem of EMBL GEMs Aquabacterium parvum B6, a genome-scale metabolic model of Aquabacterium parvum B6: 6 reactions and 3 genes.
The model file names no subsystems; reactions are grouped by the subsystem or pathway that their identifiers have in BiGG, VMH, KEGG or MetaCyc, so a group may be only a fragment of its pathway.

reaction | equation | compartment | EC | gene rule | PMID
Acetyl CoA C acyltransferase  decanoyl CoA | Acetyl-CoA + Decanoyl CoA <-> 3-Oxododecanoyl-CoA + Coenzyme A | cytosol | 2.3.1.16 | WP_058088308.1 | -
Acetyl CoA C acyltransferase  dodecanoyl CoA | Acetyl-CoA + Dodecanoyl CoA n C120CoA <-> 3-Oxotetradecanoyl-CoA + Coenzyme A | cytosol | - | WP_058088308.1 | -
Acyl CoA dehydrogenase  2 methylbutnoyl CoA | O2 + 2 2-Methylbutanoyl-CoA -> 2 H2O + 2 Trans-2-Methylbut-2-enoyl-CoA | cytosol | 1.3.99.2 | WP_058087103.1 | -
Acyl CoA dehydrogenase  decanoyl CoA | Nicotinamide adenine dinucleotide + Decanoyl CoA <-> Trans-Dec-2-enoyl-CoA + H+ + Nicotinamide adenine dinucleotide - reduced | cytosol | 1.1.1, 1.3.99.3 | WP_058087103.1 | -
Acyl CoA dehydrogenase  dodecanoyl CoA | Nicotinamide adenine dinucleotide + Dodecanoyl CoA n C120CoA <-> H+ + Nicotinamide adenine dinucleotide - reduced + Trans Dodec 2 enoyl CoA | cytosol | - | WP_058087103.1 | -
3 hydroxyacyl CoA dehydrogenase | Nicotinamide adenine dinucleotide + 3-Hydroxy-2-methylpropanoate -> H+ + Nicotinamide adenine dinucleotide - reduced + S Methylmalonate semialdehyde | cytosol | - | WP_058088307.1 | -

Genes: WP_058088308.1, WP_058087103.1, WP_058088307.1

Subsystem: Lipids